Ligand: ltb
Organism: Xenopus tropicalis

Receptors in cell-cell communication lists:
1. ltbr: listed by ConnectomeDB2025; inferred from the human pair; PMID 7995952, 8171323
2. tnfrsf1a: listed by ConnectomeDB2025; inferred from the human pair; PMID 7995952